Pathway: Pentose phosphate pathway - Flavobacterium dauae
KEGG pathway fda00030
Organism: Flavobacterium dauae (Prokaryotes > Bacteria > Bacteroidota > Flavobacterium)
Projected from a reference pathway through KEGG orthologs, so not all of it need apply to this organism.
Class: Metabolism > Carbohydrate metabolism

The pentose phosphate pathway is a process of glucose turnover that produces NADPH as reducing equivalents and pentoses as essential parts of nucleotides. There are two different phases in the pathway. One is irreversible oxidative phase in which glucose-6P is converted to ribulose-5P by oxidative decarboxylation, and NADPH is generated. The other is reversible non-oxidative phase in which phosphorylated sugars are interconverted to generate xylulose-5P, ribulose-5P, and ribose-5P. Phosphoribosyl pyrophosphate (PRPP) formed from ribose-5P is an activated compound used in the biosynthesis of histidine and purine/pyrimidine nucleotides. This pathway map also shows the Entner-Doudoroff pathway where 6-P-gluconate is dehydrated and then cleaved into pyruvate and glyceraldehyde-3P.

## Pentose phosphate pathway, non-oxidative phase, fructose-6P => ribose-5P (module M00007, complete in this genome)
Step 1: D-Fructose 6-phosphate + D-Glyceraldehyde 3-phosphate <=> D-Erythrose 4-phosphate + D-Xylulose 5-phosphate (R01067, EC 2.2.1.1). Catalysed by transketolase: NU10_08455, NU10_08465.
Step 2: D-Erythrose 4-phosphate + D-Fructose 6-phosphate <=> Sedoheptulose 7-phosphate + D-Glyceraldehyde 3-phosphate. Sedoheptulose 7-phosphate + D-Glyceraldehyde 3-phosphate <=> D-Erythrose 4-phosphate + D-Fructose 6-phosphate (R08575, EC 2.2.1.2). Catalysed by transaldolase: fsa (NU10_07745).
Step 3: Sedoheptulose 7-phosphate + D-Glyceraldehyde 3-phosphate <=> D-Ribose 5-phosphate + D-Xylulose 5-phosphate (R01641, EC 2.2.1.1). Catalysed by transketolase: NU10_08455, NU10_08465.
Step 4: D-Xylulose 5-phosphate <=> D-Ribulose 5-phosphate. D-Ribulose 5-phosphate <=> D-Xylulose 5-phosphate (R01529, EC 5.1.3.1). Catalysed by ribulose-phosphate 3-epimerase: rpe (NU10_00620).
Step 5: D-Ribulose 5-phosphate <=> D-Ribose 5-phosphate. D-Ribose 5-phosphate <=> D-Ribulose 5-phosphate (R01056, EC 5.3.1.6). Catalysed by ribose 5-phosphate isomerase B: rpiB (NU10_13505).

## Pentose phosphate pathway (Pentose phosphate cycle) (module M00004, partly present)
Step 1: beta-D-Glucose 6-phosphate => D-Glucono-1,5-lactone 6-phosphate. Reaction R02736 or R10907. No gene is listed for this step.
Step 2: D-Glucono-1,5-lactone 6-phosphate => 6-Phospho-D-gluconate. Reaction R02035. No gene is listed for this step.
Step 3: 6-Phospho-D-gluconate => D-Ribulose 5-phosphate. Reaction R01528 or R10221. No gene is listed for this step.
Step 4: D-Ribulose 5-phosphate <=> D-Xylulose 5-phosphate. Reaction R01529 (rpe), as in step 4 of module M00007.
Step 5: From the product of step 3: D-Ribulose 5-phosphate <=> D-Ribose 5-phosphate. Reaction R01056 (rpiB), as in step 5 of module M00007.
Step 6: D-Ribose 5-phosphate + D-Xylulose 5-phosphate <=> Sedoheptulose 7-phosphate + D-Glyceraldehyde 3-phosphate. Reaction R01641 (NU10_08455, NU10_08465), as in step 3 of module M00007.
Step 7: Sedoheptulose 7-phosphate + D-Glyceraldehyde 3-phosphate <=> D-Erythrose 4-phosphate + D-Fructose 6-phosphate. Reaction R08575 (fsa), as in step 2 of module M00007.
Step 8: D-Erythrose 4-phosphate + D-Xylulose 5-phosphate <=> D-Fructose 6-phosphate + D-Glyceraldehyde 3-phosphate. Reaction R01067 (NU10_08455, NU10_08465), as in step 1 of module M00007.
Step 9: D-Fructose 6-phosphate <=> alpha-D-Glucose 6-phosphate. alpha-D-Glucose 6-phosphate <=> D-Fructose 6-phosphate (R13199, EC 5.3.1.9). Catalysed by glucose-6-phosphate isomerase: pgi (NU10_01150).
Step 10: alpha-D-Glucose 6-phosphate <=> beta-D-Glucose 6-phosphate (R02739, EC 5.3.1.9). Catalysed by glucose-6-phosphate isomerase: pgi.

## Formaldehyde assimilation, ribulose monophosphate pathway (module M00345, partly present)
Step 1: D-Ribulose 5-phosphate + Formaldehyde <=> D-arabino-Hex-3-ulose 6-phosphate. Reaction R05338. No gene is listed for this step.
Step 2: D-arabino-Hex-3-ulose 6-phosphate <=> D-Fructose 6-phosphate. Reaction R05339. No gene is listed for this step.
Step 3: D-Fructose 6-phosphate => D-Fructose 1,6-bisphosphate. ATP + D-Fructose 6-phosphate <=> ADP + D-Fructose 1,6-bisphosphate (R00756, EC 2.7.1.11). Catalysed by 6-phosphofructokinase 1: pfkA (NU10_07445).
Step 4: D-Fructose 1,6-bisphosphate <=> D-Glyceraldehyde 3-phosphate. D-Fructose 1,6-bisphosphate <=> Glycerone phosphate + D-Glyceraldehyde 3-phosphate (R01068, EC 4.1.2.13). Catalysed by fructose-bisphosphate aldolase, class II: fbaA (NU10_09850).

## Further reactions
- D-Ribose 5-phosphate <=> 5-Phospho-alpha-D-ribose 1-diphosphate. ATP + D-Ribose 5-phosphate <=> AMP + 5-Phospho-alpha-D-ribose 1-diphosphate (R01049, EC 2.7.6.1). Catalysed by ribose-phosphate pyrophosphokinase: NU10_01505.
- D-Fructose 1,6-bisphosphate => D-Fructose 6-phosphate. D-Fructose 1,6-bisphosphate + H2O <=> D-Fructose 6-phosphate + Orthophosphate (R00762, EC 3.1.3.11). Catalysed by fructose-1,6-bisphosphatase I: fbp (NU10_12510).
- alpha-D-Glucose 6-phosphate <=> beta-D-Fructose 6-phosphate (R02740, EC 5.3.1.9). Catalysed by glucose-6-phosphate isomerase: pgi.
- alpha-D-Ribose 1-phosphate <=> D-Ribose 5-phosphate (R01057, EC 5.4.2.2). Catalysed by phosphoglucomutase: NU10_08280.

## Modules complete in this genome
- PRPP biosynthesis, ribose-5P => PRPP (M00005)
- Pentose phosphate pathway, non-oxidative phase, fructose-6P => ribose-5P (M00007)
